Proteus sp. CD3
===============

Carbohydrate-active enzymes of this genome, by CAZy family (locus or protein name [GenBank protein]).
Taxonomy ID: 1921565
Lineage: cellular organisms; Bacteria; Pseudomonadati; Pseudomonadota; Gammaproteobacteria; Enterobacterales; Morganellaceae; Proteus; unclassified Proteus (in: enterobacteria)
Glycoside Hydrolases (GH) in 26 proteins; GlycosylTransferases (GT) in 37 proteins; Polysaccharide Lyases (PL) in 2 proteins; Carbohydrate Esterases (CE) in 3 proteins; Carbohydrate-Binding Modules (CBM) in 5 proteins

GH3
  BTA34_05510 [QEZ91834.1]
GH4
  BTA34_00895 [QEZ90981.1]
  BTA34_16105 [QEZ93774.1]
  BTA34_13620 [QEZ93308.1]
GH8
  BTA34_16715 [QEZ93884.1]
GH13
  BTA34_15460 [QEZ93652.1]
GH23
  BTA34_03140 [QEZ94177.1]
  BTA34_01645 [QEZ91122.1]
  BTA34_11125 [QEZ92853.1]
  BTA34_06385 [QEZ91993.1]
GH23+CBM50+CBM50
  BTA34_02825 [QEZ91348.1]
GH24
  BTA34_06115 [QEZ91943.1]
  BTA34_05955 [QEZ91917.1]
  BTA34_05730 [QEZ91874.1]
GH32
  BTA34_07835 [QEZ92263.1]
  BTA34_12855 [QEZ93169.1]
GH33
  BTA34_15980 [QEZ93752.1]
GH73
  BTA34_09840 [QEZ92627.1]
GH102
  BTA34_13370 [QEZ93264.1]
GH103
  BTA34_08245 [QEZ92337.1]
GH105
  BTA34_12100 [QEZ93030.1]
GH154
  BTA34_12165 [QEZ93042.1]
GHnc
  BTA34_14595 [QEZ93492.1]
  BTA34_05470 [QEZ91826.1]
GT2
  BTA34_17140 (fragment) [QEZ93967.1]
  BTA34_17020 [QEZ93944.1]
  BTA34_16685 [QEZ93878.1]
  BTA34_14225 [QEZ93421.1]
  BTA34_11950 (BcsA) [QEZ94258.1]
  BTA34_17130 [QEZ93965.1]
  BTA34_06470 [QEZ92010.1]
GT4
  BTA34_17035 [QEZ93947.1]
  BTA34_16985 [QEZ93937.1]
  BTA34_17000 [QEZ93940.1]
  BTA34_16995 [QEZ93939.1]
  BTA34_17030 [QEZ93946.1]
GT5
  BTA34_07755 [QEZ92247.1]
GT9
  BTA34_17050 [QEZ93950.1]
  BTA34_17200 [QEZ94290.1]
  BTA34_17040 [QEZ93948.1]
  BTA34_17060 [QEZ93952.1]
  BTA34_17055 [QEZ93951.1]
GT19
  BTA34_13205 [QEZ93232.1]
GT26
  BTA34_17860 [QEZ94092.1]
GT28
  BTA34_11820 [QEZ92980.1]
GT30
  BTA34_17025 [QEZ93945.1]
GT35
  BTA34_07760 [QEZ92248.1]
GT51
  BTA34_02725 [QEZ91329.1]
  BTA34_16430 [QEZ93834.1]
  BTA34_12960 [QEZ93189.1]
  BTA34_01435 [QEZ91084.1]
  BTA34_11005 [QEZ92829.1]
GT56
  BTA34_17850 [QEZ94090.1]
GT83
  BTA34_03065 [QEZ91393.1]
  BTA34_06485 [QEZ92013.1]
GT119
  BTA34_03695 [QEZ91502.1]
  BTA34_11825 [QEZ92981.1]
GT120
  BTA34_17855 [QEZ94091.1]
GT121
  BTA34_17005 [QEZ93941.1]
GT129
  BTA34_17145 [QEZ93968.1]
GTnc
  BTA34_16990 [QEZ93938.1]
PL8
  BTA34_12085 [QEZ93029.1]
  BTA34_12080 [QEZ93028.1]
CE9
  BTA34_12115 [QEZ93032.1]
  BTA34_03860 [QEZ91525.1]
CE11
  BTA34_11790 [QEZ94257.1]
CBM48+GH13
  BTA34_07740 [QEZ92244.1]
  BTA34_07745 [QEZ92245.1]
CBM50
  BTA34_13005 (NlpD) [QEZ93198.1]
  BTA34_08330 [QEZ92351.1]